Heme O biosynthesis in Dictyobacter alpinus

Class: Porphyrin-containing compound metabolism. Proteins placed by automatic annotation (unreviewed entries).

Sub-pathway: heme O from protoheme
Step 1 of 1: heme o synthase (EC 2.5.1.141). Genes: ctaB (KDA_13970, A0A402B3J6)
  heme b + (2E,6E)-farnesyl diphosphate + H2O = Fe(II)-heme o + diphosphate [RHEA:28070]
